L-cysteine biosynthesis in Savagea serpentis

Class: Amino-acid biosynthesis. Proteins placed by automatic annotation (unreviewed entries).

Sub-pathway: L-cysteine from L-serine
Step 1 of 2: serine O-acetyltransferase (EC 2.3.1.30). Genes: cysE (IRY55_06135, A0A8J7G3W6)
  L-serine + acetyl-CoA = O-acetyl-L-serine + CoA [RHEA:24560]
Step 2 of 2: cysteine synthase (EC 2.5.1.47). Genes: cysK (IRY55_12995, A0A8J7GAF9)
  O-acetyl-L-serine + hydrogen sulfide = L-cysteine + acetate [RHEA:14829]
